Heme O biosynthesis in Flavobacterium fryxellicola

Class: Porphyrin-containing compound metabolism. Proteins placed by automatic annotation (unreviewed entries).

Sub-pathway: heme O from protoheme
Step 1 of 1: heme o synthase (EC 2.5.1.141). Genes: ctaB (FBFR_09700, A0A167X8H5)
  heme b + (2E,6E)-farnesyl diphosphate + H2O = Fe(II)-heme o + diphosphate [RHEA:28070]
